Heme biosynthesis in Acidimicrobium ferrooxidans DSM 10331

Genome GCF_000023265.1 (Actinomycetota); 10 of 14 orthologous groups present.

- GlnS, Glutamyl-tRNA synthetase (COG0008; EC 6.1.1.17): AFER_RS07905 (WP_015798930.1, 468 aa)
- HemA, Glutamyl-tRNA reductase (COG0373; EC 1.2.1.70): AFER_RS01290 (WP_015797723.1, 410 aa)
- HemL, Glutamate-1-semialdehyde aminotransferase (COG0001; EC 5.4.3.8): AFER_RS01310 (WP_143712053.1, 427 aa), AFER_RS10265 (WP_015799362.1, 451 aa)
- HemB, Delta-aminolevulinic acid dehydratase (porphobilinogen synthase) (COG0113; EC 4.2.1.24): AFER_RS01305 (WP_015797726.1, 325 aa)
- HemC, Porphobilinogen deaminase (COG0181; EC 2.5.1.61): AFER_RS01295 (WP_015797724.1, 291 aa)
- HemD, Uroporphyrinogen-III synthase (COG1587; EC 4.2.1.75): AFER_RS01300 (WP_015797725.1, 490 aa)
- HemE, Uroporphyrinogen-III decarboxylase (COG0407; EC 4.1.1.37): AFER_RS09450 (WP_015799221.1, 356 aa)
- HemN, Coproporphyrinogen III oxidase, SAM-dependent (COG0635; EC 1.3.98.3): AFER_RS12575 (WP_015798706.1, 363 aa)
- HemY, Protoporphyrinogen IX oxidase (COG1232; EC 1.3.3.4): AFER_RS09455 (WP_015799222.1, 447 aa)
- HemH, Protoheme ferro-lyase (ferrochelatase) (COG0276; EC 4.99.1.1): AFER_RS07855 (WP_245526002.1, 351 aa)
Not found in this genome: HemF (COG0408), FldA (COG0716), HemJ (COG1981), CysG2 (COG1648)
